Mugineic acid biosynthesis

Organism: Chenopodium quinoa
Source: Plant Reactome R-CQI-9025754

Inferred computationally, by protein orthology, from the curated rice pathway; names of forms and residue numbers follow that pathway's proteins.

Part of: Response to iron deficiency

Steps (the source gives no order; links and order are inferred where one step's product is used by another):

Step 1: Synthesis of SAM
Reaction: L-Met + H2O + ATP → PPi + AdoMet + Pi
Location: cytosol
Catalyst: Homologues of SAM Synthase, methionine adenosyltransferase activity (EC 2.5.1.6)
Where:
  L-Met = L-methionine zwitterion
  AdoMet = S-adenosyl-L-methionine zwitterion
  Homologues of SAM Synthase = any of AUR62024564, AUR62011730
Next: step 2

Step 2: Synthesis of nicotianamine
Reaction: AdoMet → 5'-methylthioadenosine + nicotianamine
Location: cytosol
Catalyst: Homologues of NAS2, nicotianamine synthase activity (EC 2.5.1.43)
Where:
  5'-methylthioadenosine = 5'-S-methyl-5'-thioadenosine
  nicotianamine = (S,S,S)-nicotianamine
  Homologues of NAS2 = any of LOC110701176, LOC110736499

Genes (4): AUR62011730, AUR62024564, LOC110701176, LOC110736499